L-methionine biosynthesis via de novo pathway in Deinococcus cavernae

Class: Amino-acid biosynthesis. Proteins placed by automatic annotation (unreviewed entries).

Sub-pathway: L-homoserine from L-aspartate
Step 1 of 3: aspartate kinase (EC 2.7.2.4). Genes: D3875_05175 (A0A418V4X8)
  L-aspartate + ATP = 4-phospho-L-aspartate + ADP [RHEA:23776]
Step 2 of 3: aspartate-semialdehyde dehydrogenase (EC 1.2.1.11). Genes: asd (D3875_14800, A0A418V961)
  L-aspartate 4-semialdehyde + phosphate + NADP(+) = 4-phospho-L-aspartate + NADPH + H(+) [RHEA:24284]

Sub-pathway: L-methionine from L-homocysteine (MetH route)
Step 1 of 1: methionine synthase (EC 2.1.1.13). Genes: D3875_18655 (A0A418VAW5)
  (6S)-5-methyl-5,6,7,8-tetrahydrofolate + L-homocysteine = (6S)-5,6,7,8-tetrahydrofolate + L-methionine [RHEA:11172]

Sub-pathway: O-acetyl-L-homoserine from L-homoserine
Step 1 of 1: homoserine O-acetyltransferase (EC 2.3.1.31). Genes: metXA (D3875_08075, A0A418VC72)
  L-homoserine + acetyl-CoA = O-acetyl-L-homoserine + CoA [RHEA:13701]

Not placed at a step:
Other members. Genes: D3875_04620 (A0A418VD56)
